Oleiphilus messinensis ME102
============================

Carbohydrate-active enzymes of this genome, by CAZy family (locus or protein name [GenBank protein]).
Taxonomy ID: 141451
Lineage: cellular organisms; Bacteria; Pseudomonadati; Pseudomonadota; Gammaproteobacteria; Oceanospirillales; Oleiphilaceae; Oleiphilus
Glycoside Hydrolases (GH) in 15 proteins; GlycosylTransferases (GT) in 56 proteins; Polysaccharide Lyases (PL) in 6 proteins; Carbohydrate Esterases (CE) in 2 proteins; Carbohydrate-Binding Modules (CBM) in 7 proteins

GH3 (1): OLMES_2975 [ARU57019.1]
GH13 (1): OLMES_0545 [ARU54648.1]
GH23 (4): OLMES_0574 [ARU54677.1]; OLMES_1397 [ARU55474.1]; OLMES_3511 [ARU57541.1]; OLMES_2536 [ARU56589.1]
GH23+CBM50 (1): OLMES_4666 [ARU58661.1]
GH23+CBM50+CBM50+CBM50 (1): OLMES_3041 [ARU57084.1]
GH31 (1): OLMES_5480 [ARU59460.1]
GH73 (1): OLMES_3056 [ARU57099.1]
GH103 (2): OLMES_5427 [ARU59407.1]; OLMES_4133 [ARU58150.1]
GHnc (3): OLMES_2910 [ARU56955.1]; OLMES_2228 [ARU56295.1]; OLMES_4132 (RlpA) [ARU58149.1]
GT2 (13): OLMES_1931 [ARU56005.1]; OLMES_5116 [ARU59100.1]; OLMES_5531 [ARU59511.1]; OLMES_1135 [ARU55220.1]; OLMES_1943 [ARU56017.1]; OLMES_3131 [ARU57174.1]; OLMES_3142 [ARU57185.1]; OLMES_1144 [ARU55229.1]; OLMES_2049 [ARU56122.1]; OLMES_1029 [ARU55115.1]; OLMES_4478 [ARU58474.1]; OLMES_3876 [ARU57896.1]; OLMES_0386 [ARU54490.1]
GT4 (23): OLMES_0915 [ARU55002.1]; OLMES_0756 [ARU54848.1]; OLMES_5525 [ARU59505.1]; OLMES_1199 [ARU55281.1]; OLMES_5543 [ARU59523.1]; OLMES_5528 [ARU59508.1]; OLMES_0748 [ARU54840.1]; OLMES_1143 [ARU55228.1]; OLMES_1133 [ARU55218.1]; OLMES_3784 [ARU57805.1]; OLMES_0910 [ARU54997.1]; OLMES_0905 [ARU54992.1]; OLMES_2102 [ARU56175.1]; OLMES_2642 [ARU56692.1]; OLMES_1933 [ARU56007.1]; OLMES_2094 [ARU56167.1]; OLMES_2097 [ARU56170.1]; OLMES_5586 [ARU59566.1]; OLMES_2100 [ARU56173.1]; OLMES_5585 [ARU59565.1]; OLMES_1138 [ARU55223.1]; OLMES_4374 [ARU58371.1]; OLMES_1951 [ARU56025.1]
GT9 (1): OLMES_0751 [ARU54843.1]
GT19 (1): OLMES_1983 [ARU56057.1]
GT28 (1): OLMES_4697 [ARU58692.1]
GT30 (1): OLMES_0758 [ARU54850.1]
GT41 (1): OLMES_0922 [ARU55009.1]
GT51 (4): OLMES_0784 [ARU54876.1]; OLMES_0625 [ARU54728.1]; OLMES_3748 [ARU57769.1]; OLMES_4745 [ARU58734.1]
GT81 (1): OLMES_0546 [ARU54649.1]
GT119 (2): OLMES_4134 [ARU58151.1]; OLMES_4698 [ARU58693.1]
GT121 (3): OLMES_5524 [ARU59504.1]; OLMES_1136 [ARU55221.1]; OLMES_2104 [ARU56177.1]
GTnc (5): OLMES_2108 [ARU56181.1]; OLMES_0914 [ARU55001.1]; OLMES_1141 [ARU55226.1]; OLMES_5104 [ARU59088.1]; OLMES_3135 [ARU57178.1]
PL5 (2): OLMES_4487 [ARU58483.1]; OLMES_4488 [ARU58484.1]
PL14 (1): OLMES_2101 [ARU56174.1]
PL41 (1): OLMES_4490 [ARU58486.1]
PL44 (1): OLMES_1286 [ARU55365.1]
PLnc (1): OLMES_5542 [ARU59522.1]
CE4 (1): OLMES_5301 [ARU59281.1]
CE11 (1): OLMES_4691 (LpxC) [ARU58686.1]
CBM2+CBM2 (1): OLMES_3371 [ARU57409.1]
CBM50 (4): OLMES_0036 [ARU54145.1]; OLMES_3637 [ARU57664.1]; OLMES_1830 [ARU55904.1]; OLMES_1536 [ARU55611.1]